Organism: Ceratophyllum demersum
Source: MapMan bin assignment (PLAZA 5.0)

Genes assigned to this bin (4):
CDE02G0433 CDE08G0065 CDE08G0679 CDE08G1517

MapMan bin: Carbohydrate metabolism > sucrose metabolism > degradation > invertase activities > alkaline sucrose-specific invertase (CIN)
Identifier: 3.1.4.1.3
Parent bin: Carbohydrate metabolism > sucrose metabolism > degradation > invertase activities
